Clusters of the STRING functional association network
Organism: Rhodanobacter denitrificans
Each line gives the genes, then the name.

AGG89010.1, AGG89011.1, AGG89012.1, AGG89013.1, AGG90319.1 -> Mixed, incl. Cobalamin metabolic process, and Porphyrin and chlorophyll metabolism
AGG88838.1, AGG88839.1, AGG88840.1, AGG88841.1, AGG89206.1, AGG89207.1, AGG89208.1, AGG89209.1 -> Mixed, incl. Plasmid replication region DNA-binding N-term, and Core-binding (CB) domain
AGG87418.1, AGG87419.1, AGG87420.1, AGG87595.1, AGG87596.1, AGG88282.1, AGG88283.1, AGG88472.1, AGG88473.1, AGG88570.1, AGG88571.1, AGG88713.1, AGG88813.1, AGG88887.1, AGG88890.1, AGG88891.1, AGG88967.1, AGG88968.1, AGG88969.1, AGG88970.1, AGG88987.1, AGG88988.1, AGG88989.1, AGG88990.1, AGG89170.1, AGG89171.1, AGG89172.1, AGG89174.1, AGG89175.1, AGG89176.1, AGG89177.1, AGG89203.1, AGG89204.1, AGG89205.1, AGG89211.1, AGG89212.1, AGG89241.1, AGG89242.1, AGG89587.1, AGG89698.1, AGG89700.1, AGG89701.1, AGG89733.1, AGG90275.1, AGG90276.1, AGG90277.1, AGG90278.1, AGG90953.1 -> Mixed, incl. DNA recombination, and Sister chromatid cohesion
AGG88813.1, AGG88887.1, AGG88890.1, AGG88891.1, AGG88967.1, AGG88968.1, AGG88969.1, AGG88970.1, AGG88987.1, AGG88988.1, AGG88989.1, AGG88990.1, AGG89170.1, AGG89171.1, AGG89172.1, AGG89174.1, AGG89175.1, AGG89176.1, AGG89177.1, AGG89203.1, AGG89204.1, AGG89205.1, AGG89211.1, AGG89212.1, AGG89241.1, AGG89242.1, AGG89698.1, AGG89700.1, AGG89701.1, AGG89733.1 -> Mixed, incl. Sister chromatid cohesion, and Tn3 transposase DDE domain
AGG88813.1, AGG88887.1, AGG88890.1, AGG88891.1, AGG88967.1, AGG88969.1, AGG88970.1, AGG89170.1, AGG89171.1, AGG89172.1, AGG89174.1, AGG89175.1, AGG89176.1, AGG89177.1, AGG89203.1, AGG89204.1, AGG89205.1, AGG89211.1, AGG89212.1, AGG89241.1, AGG89242.1, AGG89698.1, AGG89700.1, AGG89701.1, AGG89733.1 -> Mixed, incl. Sister chromatid cohesion, and DNA integration
AGG88813.1, AGG88887.1, AGG88890.1, AGG88891.1, AGG88967.1, AGG88969.1, AGG88970.1, AGG89203.1, AGG89204.1, AGG89205.1, AGG89211.1, AGG89212.1, AGG89241.1, AGG89242.1, AGG89698.1, AGG89700.1, AGG89701.1, AGG89733.1 -> Mixed, incl. Sister chromatid cohesion, and DDE transposase sub-family
AGG88890.1, AGG88891.1, AGG89203.1, AGG89204.1, AGG89211.1, AGG89212.1, AGG89733.1 -> Mixed, incl. Sister chromatid cohesion, and Restriction endonuclease
AGG88813.1, AGG88887.1, AGG88967.1, AGG89205.1, AGG89241.1, AGG89242.1 -> DDE transposase sub-family, and Sister chromatid cohesion
AGG89170.1, AGG89171.1, AGG89172.1, AGG89174.1, AGG89175.1 -> Mixed, incl. Lipid A 3-O-deacylase-related, and DDE transposase sub-family
AGG87418.1, AGG87419.1, AGG87420.1, AGG87595.1, AGG87596.1, AGG88282.1, AGG88283.1, AGG88472.1, AGG88473.1, AGG88570.1, AGG88571.1, AGG88713.1, AGG89587.1, AGG90275.1, AGG90276.1, AGG90277.1, AGG90278.1, AGG90953.1 -> Mixed, incl. Restriction endonuclease type II-like, and Transposase IS701-like
AGG87418.1, AGG87419.1, AGG87420.1, AGG88282.1, AGG88283.1, AGG88472.1, AGG88473.1, AGG88570.1, AGG88571.1, AGG88713.1, AGG89587.1, AGG90275.1, AGG90953.1 -> Mixed, incl. Transposase IS701-like, and Transposition
AGG87418.1, AGG87419.1, AGG87420.1, AGG89587.1, AGG90275.1 -> Mixed, incl. Transposase, IS4-like, and Transposase DDE domain
AGG88282.1, AGG88283.1, AGG88570.1, AGG88571.1, AGG88713.1, AGG90953.1 -> Mixed, incl. Transposase IS701-like, and Protein of unknown function DUF4442
AGG87807.1, AGG87808.1, AGG88071.1, AGG88072.1, AGG88408.1, AGG88409.1, AGG88714.1, AGG88715.1, AGG88716.1, AGG88717.1, AGG88912.1, AGG89310.1, AGG89499.1, AGG89500.1, AGG89501.1, AGG89502.1, AGG89503.1, AGG90119.1, AGG90681.1, AGG90682.1, AGG90683.1, AGG90684.1, AGG90924.1, AGG90925.1, AGG90926.1, AGG90927.1, AGG90928.1, AGG90929.1, AGG90932.1, AGG90933.1, AGG90934.1, AGG90935.1, AGG90936.1, AGG90937.1, AGG90938.1 -> Mixed, incl. DNA modification, and Helix-turn-helix XRE-family like proteins
AGG88714.1, AGG88715.1, AGG88716.1, AGG88717.1, AGG88912.1, AGG89310.1, AGG89499.1, AGG89500.1, AGG89501.1, AGG89502.1, AGG89503.1, AGG90119.1, AGG90681.1, AGG90684.1, AGG90928.1, AGG90929.1, AGG90938.1 -> DNA restriction-modification system, and HsdM N-terminal domain
AGG88714.1, AGG88715.1, AGG88716.1, AGG88717.1, AGG88912.1, AGG89310.1, AGG90119.1, AGG90681.1, AGG90684.1, AGG90928.1, AGG90929.1, AGG90938.1 -> DNA restriction-modification system, and N-6 DNA Methylase
AGG90681.1, AGG90684.1, AGG90928.1, AGG90929.1, AGG90938.1 -> Restriction system, and Type I restriction modification DNA specificity domain
AGG89499.1, AGG89500.1, AGG89501.1, AGG89502.1, AGG89503.1 -> DNA synthesis involved in DNA repair, and Helicase conserved C-terminal domain
AGG87807.1, AGG87808.1, AGG88071.1, AGG88072.1, AGG88408.1, AGG88409.1, AGG90682.1, AGG90683.1, AGG90932.1, AGG90933.1, AGG90934.1, AGG90935.1, AGG90936.1, AGG90937.1 -> Mixed, incl. Helix-turn-helix XRE-family like proteins, and Toxin HigB-1
AGG87807.1, AGG87808.1, AGG88071.1, AGG88072.1, AGG88408.1, AGG88409.1, AGG90682.1, AGG90683.1 -> Mixed, incl. Toxin HigB-1, and Regulation of growth
AGG90932.1, AGG90933.1, AGG90934.1, AGG90935.1, AGG90936.1, AGG90937.1 -> Mixed, incl. RNA repair, and Ubiquitin-like modifier activating enzyme activity
AGG87234.1, AGG89036.1, AGG89037.1, AGG89038.1, AGG89040.1, AGG89041.1, AGG89043.1, AGG89044.1, AGG89045.1, AGG89046.1, AGG89047.1, AGG89048.1, AGG89049.1, AGG89050.1, AGG89051.1, AGG89052.1, AGG89054.1, AGG89055.1, rdgC, AGG89057.1, AGG89058.1, AGG89059.1, AGG89060.1, AGG89061.1, AGG89062.1, AGG89063.1, AGG89064.1, AGG89350.1, AGG89438.1 -> Mostly uncharacterized, incl. ATP-dependent activity, acting on DNA, and Sel1-like repeat
AGG89051.1, AGG89052.1, AGG89054.1, AGG89055.1, rdgC, AGG89058.1, AGG89059.1, AGG89060.1, AGG89061.1, AGG89062.1, AGG89063.1, AGG89064.1 -> Mostly uncharacterized, incl. Putative exonuclease, RdgC, and AAA domain
AGG89054.1, AGG89055.1, rdgC, AGG89058.1, AGG89059.1 -> Mixed, incl. Putative exonuclease, RdgC, and AAA domain
AGG89060.1, AGG89061.1, AGG89062.1, AGG89063.1, AGG89064.1 -> Uncharacterized
AGG89036.1, AGG89037.1, AGG89038.1, AGG89040.1, AGG89041.1, AGG89043.1, AGG89044.1, AGG89045.1, AGG89046.1, AGG89047.1, AGG89048.1, AGG89049.1, AGG89050.1 -> Mostly uncharacterized, incl. JAB domain, prokaryotic, and Helicase conserved C-terminal domain
AGG89044.1, AGG89046.1, AGG89047.1, AGG89048.1, AGG89049.1 -> Mixed, incl. JAB domain, prokaryotic, and ThiF family
AGG89036.1, AGG89037.1, AGG89038.1, AGG89040.1, AGG89041.1 -> Mixed, incl. Helicase conserved C-terminal domain, and PD-(D/E)XK nuclease superfamily
AGG87809.1, AGG87810.1, AGG87910.1, AGG88918.1, AGG89075.1, AGG89076.1, AGG89077.1, AGG89078.1, AGG89079.1, AGG89080.1, AGG89081.1, AGG89082.1, AGG89083.1, AGG89084.1, AGG89085.1, AGG89086.1, AGG89087.1, AGG89088.1, AGG89089.1, AGG89090.1, AGG90299.1, AGG90301.1 -> Mostly uncharacterized, incl. Insertion element 4 transposase N-terminal, and DNA methylase
AGG89075.1, AGG89076.1, AGG89077.1, AGG89078.1, AGG89079.1, AGG89080.1, AGG89082.1, AGG89083.1, AGG89084.1, AGG89085.1, AGG89086.1, AGG89087.1, AGG89088.1, AGG89089.1, AGG89090.1 -> Mostly uncharacterized, incl. rRNA (adenine-N6,N6-)-dimethyltransferase activity
AGG89082.1, AGG89083.1, AGG89084.1, AGG89085.1, AGG89086.1 -> Mixed, incl. rRNA (adenine-N6,N6-)-dimethyltransferase activity
AGG89076.1, AGG89077.1, AGG89078.1, AGG89079.1, AGG89080.1 -> Uncharacterized
AGG87809.1, AGG87810.1, AGG89081.1, AGG90299.1, AGG90301.1 -> DNA methylase, and Insertion element 4 transposase N-terminal
AGG87702.1, AGG87703.1, AGG87805.1, AGG88530.1, AGG88531.1, AGG89558.1, AGG89584.1, AGG89585.1, AGG89586.1, AGG90183.1, AGG90185.1, AGG90186.1, AGG90541.1, AGG90542.1, AGG90544.1, AGG90545.1, AGG90687.1, AGG90688.1, AGG90689.1, AGG90693.1 -> Mixed, incl. Amino acid permease, and PTR2 family proton/oligopeptide symporter, conserved site
AGG87702.1, AGG87703.1, AGG87805.1, AGG88530.1, AGG88531.1, AGG89558.1, AGG89584.1, AGG89585.1, AGG89586.1, AGG90687.1, AGG90688.1, AGG90689.1, AGG90693.1 -> Mixed, incl. Amino acid permease, and PTR2 family proton/oligopeptide symporter, conserved site
AGG87702.1, AGG87703.1, AGG87805.1, AGG88530.1, AGG88531.1 -> PTR2 family proton/oligopeptide symporter, conserved site, and Amino acid/polyamine transporter I
AGG90183.1, AGG90541.1, AGG90542.1, AGG90544.1, AGG90545.1 -> Mixed, incl. Sugar transporter, conserved site
AGG87324.1, AGG87325.1, AGG87328.1, AGG87468.1, AGG87919.1, AGG87921.1, AGG89533.1, AGG89611.1, AGG90954.1, AGG90955.1, AGG90957.1 -> Mostly uncharacterized, incl. Peptidyl-serine acetylation, and Lipid A 3-O-deacylase (PagL)
AGG87468.1, AGG87919.1, AGG87921.1, AGG89533.1, AGG89611.1 -> Mixed, incl. Protein serine/threonine kinase activity, and EamA domain
AGG89324.1, AGG89325.1, AGG89326.1, AGG90415.1, AGG90989.1, AGG90990.1, AGG90992.1 -> Mixed, incl. Endoribonuclease L-PSP, and Putative zinc- or iron-chelating domain
